A KEGG organism pathway
Organism: Nasonia vitripennis (jewel wasp) (Eukaryotes > Animals > Insects > Hymenoptera)
Projected from a reference pathway through KEGG orthologs, so not all of it need apply to this organism.

Genes
  TfIIA-L (103316476): transcription initiation factor IIA subunit 1 isoform X1 [K03122]
  TfIIA-S (100114499): transcription initiation factor IIA subunit 2 [K03123]
  100122626: transcription initiation factor IIA subunit 2-like [K03123]
  TfIIB (100123624): transcription initiation factor IIB [K03124]
  Tbp (100113696): TATA binding protein [K03120]
  Trf2 (100115891): TATA box-binding protein-like protein 1 [K03120]
  Trf (100119958): TATA-box-binding protein 2 [K03120]
  Taf1 (100121636): transcription initiation factor TFIID subunit 1 [K03125; EC 2.3.1.48, 2.7.11.1]
  Taf2 (100114840): transcription initiation factor TFIID subunit 2 isoform X1 [K03128]
  Taf7 (100678359): transcription initiation factor TFIID subunit 7 [K03132]
  Taf8 (100124099): transcription initiation factor TFIID subunit 8 [K14649]
  Taf3 (100679728): transcription initiation factor TFIID subunit 3 isoform X1 [K14650]
  100117360: transcription initiation factor TFIID subunit 10 [K03134]
  Taf5 (100122129): transcription initiation factor TFIID subunit 5 [K03130]
  wda (100123615): TAF5-like RNA polymerase II p300/CBP-associated factor-associated factor 65 kDa subunit 5L isoform X1 [K03130]
  100119872: transcription initiation factor TFIID subunit 4 isoform X1 [K03129]
  Taf12 (100121554): transcription initiation factor TFIID subunit 12 [K03126]
  100114331: transcription initiation factor TFIID subunit 6 [K03131]
  100680291: uncharacterized protein LOC100680291 [K03131]
  100115221: transcription initiation factor TFIID subunit 9 [K03133]
  Taf9 (100679296): transcription initiation factor TFIID subunit 9 [K03133]
  Taf11 (100678566): transcription initiation factor TFIID subunit 11 [K03135]
  Taf13 (100122836): transcription initiation factor TFIID subunit 13 isoform X2 [K03127]
  TfIIEalpha (100123640): general transcription factor IIE subunit 1 isoform X2 [K03136]
  TfIIEbeta (100116136): transcription initiation factor IIE subunit beta [K03137]
  TfIIFalpha (100123514): general transcription factor IIF subunit 1 [K03138]
  107982164: general transcription factor IIF subunit 1-like [K03138]
  TfIIFbeta (100119177): general transcription factor IIF subunit 2 [K03139; EC 5.6.2.-]
  Tfb1 (100121177): general transcription factor IIH subunit 1 [K03141]
  Ssl1 (100114652): general transcription factor IIH subunit 2 [K03142]
  Tfb4 (100113901): general transcription factor IIH subunit 3 isoform X2 [K03143]
  mrn (100118816): general transcription factor IIH subunit 4 isoform X2 [K03144]
  hay (100117640): general transcription and DNA repair factor IIH helicase subunit XPB [K10843; EC 5.6.2.4]
  Xpd (100121723): general transcription and DNA repair factor IIH helicase subunit XPD [K10844; EC 5.6.2.3]
  Tfb5 (100118349): general transcription factor IIH subunit 5 [K10845]
  Cdk7 (100123058): cyclin-dependent kinase 7 [K02202; EC 2.7.11.22, 2.7.11.23]
  Mat1 (100118201): CDK-activating kinase assembly factor MAT1 [K10842]
  CycH (100115692): cyclin-H isoform X1 [K06634]

The pathway described above: Basal transcription factors - Nasonia vitripennis (jewel wasp)
KEGG pathway nvi03022
Class: Genetic Information Processing > Transcription
